Pyruvate fermentation to lactate in Antarctobacter albus

Class: Fermentation. Proteins placed by automatic annotation (unreviewed entries).

Sub-pathway: (S)-lactate from pyruvate
Step 1 of 1: L-lactate dehydrogenase (EC 1.1.1.27). Genes: ldh (OA50_02295, A0A0B3S2T7)
  (S)-lactate + NAD(+) = pyruvate + NADH + H(+) [RHEA:23444]
